Dimethylallyl diphosphate biosynthesis in Dickeya dadantii 3937

Class: Isoprenoid biosynthesis. Proteins placed by automatic annotation (unreviewed entries).

Sub-pathway: dimethylallyl diphosphate from (2E)-4-hydroxy-3-methylbutenyl diphosphate
Step 1 of 1: 4-hydroxy-3-methylbut-2-enyl diphosphate reductase (EC 1.17.7.4). Genes: ispH (Dda3937_01393, E0SH11)
  isopentenyl diphosphate + 2 oxidized [2Fe-2S]-[ferredoxin] + H2O = (2E)-4-hydroxy-3-methylbut-2-enyl diphosphate + 2 reduced [2Fe-2S]-[ferredoxin] + 2 H(+) [RHEA:24488]
  dimethylallyl diphosphate + 2 oxidized [2Fe-2S]-[ferredoxin] + H2O = (2E)-4-hydroxy-3-methylbut-2-enyl diphosphate + 2 reduced [2Fe-2S]-[ferredoxin] + 2 H(+) [RHEA:24825]
